Glutathione biosynthesis in Phreatobacter stygius

Class: Sulfur metabolism. Proteins placed by automatic annotation (unreviewed entries).

Sub-pathway: glutathione from L-cysteine and L-glutamate
Step 2 of 2: glutathione synthase (EC 6.3.2.3). Genes: gshB (E8M01_08950, A0A4D7B3X2)
  gamma-L-glutamyl-L-cysteine + glycine + ATP = glutathione + ADP + phosphate + H(+) [RHEA:13557]
